A KEGG organism pathway
Organism: Marmota marmota marmota (Alpine marmot) (Eukaryotes > Animals > Mammals > Rodents)
Genes are placed on KEGG's reference pathway by orthology. The organism may not use every step.

Interactions and regulation (reference wiring, genes placed by orthology)
- Key: -> activation, -| inhibition, => induced expression, =| repressed expression, --- binding, -+- dissociation, ..> indirect effect, -/- lost interaction, ... state change.
- Ghrh -> Ghrhr
- Ghrhr -> Gnas/107137583 [GNAS]
- Gnas/107137583 [GNAS] -> Adcy1 group (Adcy1, Adcy2, Adcy3, Adcy4, Adcy5, Adcy6, Adcy7, Adcy8, Adcy9, Adcy10)
- Adcy1 group -> 3',5'-Cyclic AMP
- 3',5'-Cyclic AMP -> Prkaca/Prkacb/107135580 [PKA]
- Prkaca/Prkacb/107135580 [PKA] -> Creb1 group (Creb1, Atf2, Atf4, Creb3l1, Creb3, Creb3l2, Creb3l4, Creb5, Atf6b) (phosphorylation)
- Prkaca/Prkacb/107135580 [PKA] -> Cacna1s group (Cacna1s, Cacna1c, Cacna1d, Cacna1f) (indirect effect)
- Creb1 group => Pou1f1; Fos
- Fos => 107158315 [GH]
- Pou1f1 => 107158315 [GH]
- Sst -> Sstr1 group (Sstr1, Sstr2, Sstr3, Sstr5)
- Sstr1 group -> Gnai2/Gnai1/Gnai3
- Gnai2/Gnai1/Gnai3 -| Adcy1 group
- Ghrl -> Ghsr
- Ghsr -> Gna11/107148216 [GNAQ]
- Ghsr --- Mrap2
- Gna11/107148216 [GNAQ] -> Plcb3 group (Plcb3, Plcb2, Plcb1, 107145524 [PLCB])
- Plcb3 group -> Diacylglycerol; D-myo-Inositol 1,4,5-trisphosphate
- Diacylglycerol -> Prkca/Prkcb/Prkcg
- D-myo-Inositol 1,4,5-trisphosphate -> Itpr1/Itpr2/Itpr3
- Calcium cation -> Prkca/Prkcb/Prkcg
- Prkca/Prkcb/Prkcg -> Cacna1s group
- 107158315 [GH] -> Ghr
- Ghr -> Jak2
- Jak2 -> Plcg1/Plcg2; Shc1 group (Shc1, Shc2, Shc3, Shc4, 107146439 [SHC1]); Stat1 group (Stat1, Stat3, Stat5a, 107150572 [STAT5B]); Irs1/Irs2/107146610 [IRS3]; Ptk2
- Plcg1/Plcg2 -> Diacylglycerol; D-myo-Inositol 1,4,5-trisphosphate
- Shc1 group -> Grb2
- Grb2 -> Sos1/Sos2
- Sos1/Sos2 -> Hras/Kras/Nras
- Hras/Kras/Nras -> Raf1
- Raf1 -> Map2k1/Map2k2 (phosphorylation)
- Map2k1/Map2k2 -> Mapk3/Mapk1 (phosphorylation)
- Mapk3/Mapk1 => Igf1; Junb; Socs2/Socs3; Igfals; Fos; Igfbp3
- Irs1/Irs2/107146610 [IRS3] -> Pik3r1 group (Pik3r1, Pik3r3, Pik3r2, Pik3cb, Pik3ca, Pik3cd)
- Pik3r1 group -> Akt3/Akt1/Akt2
- Akt3/Akt1/Akt2 -| Gsk3b
- Akt3/Akt1/Akt2 -> Mtor (indirect effect)
- Mtor => Igf1; Junb; Socs2/Socs3; Igfals; Fos; Igfbp3
- Gsk3b =| Igf1; Junb; Socs2/Socs3; Igfals; Fos; Igfbp3
- Stat1 group => Igf1; Junb; Socs2/Socs3; Igfals; Fos; Igfbp3
- Ptk2 -> Bcar1; Crkl/Crk
- Crkl/Crk -> Map3k1
- Map3k1 -> Map2k4/Map2k6/107157178 [MAP2K3] (phosphorylation)
- Map2k4/Map2k6/107157178 [MAP2K3] -> Mapk8 group (Mapk8, Mapk10, Mapk9, 107144171 [JNK]); Mapk14 group (Mapk14, Mapk13, 107134469 [P38], 107134485 [P38], 107160230 [P38]) (phosphorylation)
- Bcar1 -> Map3k1

Genes
- Pik3cb (107143149): phosphatidylinositol 4,5-bisphosphate 3-kinase catalytic subunit beta isoform isoform X1 [K00922; EC 2.7.1.153]
- Pik3ca (107149519): phosphatidylinositol 4,5-bisphosphate 3-kinase catalytic subunit alpha isoform [K00922; EC 2.7.1.153]
- Pik3cd (107155522): phosphatidylinositol 4,5-bisphosphate 3-kinase catalytic subunit delta isoform isoform X1 [K00922; EC 2.7.1.153]
- Plcg1 (107138082): 1-phosphatidylinositol 4,5-bisphosphate phosphodiesterase gamma-1 [K01116; EC 3.1.4.11]
- Pik3r1 (107139438): phosphatidylinositol 3-kinase regulatory subunit alpha isoform X2 [K02649]
- Pik3r3 (107141811): phosphatidylinositol 3-kinase regulatory subunit gamma [K02649]
- Pik3r2 (107145061): phosphatidylinositol 3-kinase regulatory subunit beta [K02649]
- Prkca (107158309): protein kinase C alpha type [K02677; EC 2.7.11.13]
- Hras (107157108): GTPase HRas isoform X1 [K02833]
- Gsk3b (107136282): glycogen synthase kinase-3 beta isoform X1 [K03083; EC 2.7.11.26]
- Sos1 (107137015): son of sevenless homolog 1 [K03099]
- Sos2 (107143517): son of sevenless homolog 2 [K03099]
- Sstr1 (107147026): somatostatin receptor 1 [K04217]
- Sstr2 (107157210): somatostatin receptor 2 [K04218]
- Sstr3 (107139775): somatostatin receptor 3 [K04219]
- Sstr5 (107147139): somatostatin receptor 5 [K04221]
- Ghsr (107149557): growth hormone secretagogue receptor [K04284]
- 107135580: cAMP-dependent protein kinase catalytic subunit beta [K04345; EC 2.7.11.11]
- Prkaca (107144974): cAMP-dependent protein kinase catalytic subunit alpha [K04345; EC 2.7.11.11]
- Prkacb (107158295): cAMP-dependent protein kinase catalytic subunit beta isoform X1 [K04345; EC 2.7.11.11]
- Grb2 (107157785): growth factor receptor-bound protein 2 [K04364]
- Raf1 (107150090): RAF proto-oncogene serine/threonine-protein kinase isoform X2 [K04366; EC 2.7.11.1]
- Map2k1 (107138000): dual specificity mitogen-activated protein kinase kinase 1 isoform X1 [K04368; EC 2.7.12.2]
- Map2k2 (107157283): dual specificity mitogen-activated protein kinase kinase 2 [K04369; EC 2.7.12.2]
- Mapk3 (107146562): mitogen-activated protein kinase 3 [K04371; EC 2.7.11.24]
- Mapk1 (107154676): mitogen-activated protein kinase 1 [K04371; EC 2.7.11.24]
- Atf4 (107155865): cyclic AMP-dependent transcription factor ATF-4 [K04374]
- Fos (107149351): protein c-Fos [K04379]
- Map3k1 (107151930): mitogen-activated protein kinase kinase kinase 1 [K04416; EC 2.7.11.25]
- Map2k4 (107158053): dual specificity mitogen-activated protein kinase kinase 4 [K04430; EC 2.7.12.2]
- 107157178: dual specificity mitogen-activated protein kinase kinase 3 isoform X1 [K04432; EC 2.7.12.2]
- Map2k6 (107157181): dual specificity mitogen-activated protein kinase kinase 6 isoform X2 [K04433; EC 2.7.12.2]
- Crkl (107154688): crk-like protein isoform X1 [K04438]
- Crk (107155214): adapter molecule crk isoform X1 [K04438]
- 107144171: LOW QUALITY PROTEIN: mitogen-activated protein kinase 8-like [K04440; EC 2.7.11.24]
- Mapk8 (107153372): mitogen-activated protein kinase 8 isoform X1 [K04440; EC 2.7.11.24]
- Mapk10 (107153644): mitogen-activated protein kinase 10 isoform X1 [K04440; EC 2.7.11.24]
- Mapk9 (107159793): mitogen-activated protein kinase 9 isoform X1 [K04440; EC 2.7.11.24]
- 107134469: mitogen-activated protein kinase 12 isoform X1 [K04441; EC 2.7.11.24]
- 107134485: mitogen-activated protein kinase 11 [K04441; EC 2.7.11.24]
- Mapk14 (107143838): mitogen-activated protein kinase 14 isoform X1 [K04441; EC 2.7.11.24]
- Mapk13 (107143841): mitogen-activated protein kinase 13 isoform X3 [K04441; EC 2.7.11.24]
- 107160230: mitogen-activated protein kinase 12-like isoform X1 [K04441; EC 2.7.11.24]
- Jak2 (107148240): tyrosine-protein kinase JAK2 isoform X1 [K04447; EC 2.7.10.2]
- Atf2 (107136939): LOW QUALITY PROTEIN: cyclic AMP-dependent transcription factor ATF-2 [K04450]
- Akt3 (107140468): RAC-gamma serine/threonine-protein kinase isoform X2 [K04456; EC 2.7.11.1]
- Akt1 (107151082): RAC-alpha serine/threonine-protein kinase isoform X1 [K04456; EC 2.7.11.1]
- Akt2 (107151462): RAC-beta serine/threonine-protein kinase isoform X1 [K04456; EC 2.7.11.1]
- Crebbp (107146666): CREB-binding protein isoform X1 [K04498; EC 2.3.1.48]
- Ep300 (107155853): histone acetyltransferase p300 isoform X1 [K04498; EC 2.3.1.48]
- Ghrhr (107146271): growth hormone releasing hormone receptor [K04584]
- Gnai2 (107143459): guanine nucleotide-binding protein G(i) subunit alpha-2 isoform X1 [K04630]
- Gnai1 (107144582): LOW QUALITY PROTEIN: guanine nucleotide-binding protein G(i) subunit alpha-1 [K04630]
- Gnai3 (107158616): guanine nucleotide-binding protein G(i) subunit alpha-3 [K04630]
- Gnas (107137572): neuroendocrine secretory protein 55 [K04632]
- 107137583: guanine nucleotide-binding protein G(s) subunit alpha [K04632]
- 107148216: guanine nucleotide-binding protein G(q) subunit alpha [K04634]
- Gna11 (107157430): guanine nucleotide-binding protein subunit alpha-11 [K04635]
- Stat3 (107150570): signal transducer and activator of transcription 3 isoform X1 [K04692]
- Socs2 (107140010): suppressor of cytokine signaling 2 [K04695]
- Socs3 (107157733): suppressor of cytokine signaling 3 [K04696]
- Cacna1c (107154890): voltage-dependent L-type calcium channel subunit alpha-1C isoform X1 [K04850]
- Cacna1d (107149619): voltage-dependent L-type calcium channel subunit alpha-1D isoform X1 [K04851]
- Cacna1f (107159825): voltage-dependent L-type calcium channel subunit alpha-1F isoform X1 [K04853]
- Cacna1s (107140653): voltage-dependent L-type calcium channel subunit alpha-1S [K04857]
- Itpr1 (107150041): inositol 1,4,5-trisphosphate receptor type 1 isoform X11 [K04958]
- Itpr2 (107152732): inositol 1,4,5-trisphosphate receptor type 2 isoform X2 [K04959]
- Itpr3 (107143606): inositol 1,4,5-trisphosphate receptor type 3 isoform X1 [K04960]
- Ghr (107146390): growth hormone receptor [K05080]
- Sst (107154299): somatostatin [K05237]
- Ghrl (107150074): ghrelin [K05254]
- Ghrh (107158122): growth hormone-releasing hormone [K05260]
- 107158315: growth hormone [K05438]
- Igf1 (107139962): insulin-like growth factor I isoform X1 [K05459]
- Ptk2 (107142960): focal adhesion kinase 1 isoform X22 [K05725; EC 2.7.10.2]
- Bcar1 (107150899): breast cancer anti-estrogen resistance 1 [K05726]
- Plcb3 (107135966): 1-phosphatidylinositol 4,5-bisphosphate phosphodiesterase beta-3 isoform X1 [K05858; EC 3.1.4.11]
- Plcb2 (107138232): 1-phosphatidylinositol 4,5-bisphosphate phosphodiesterase beta-2 isoform X1 [K05858; EC 3.1.4.11]
- Plcb1 (107145453): 1-phosphatidylinositol 4,5-bisphosphate phosphodiesterase beta-1 [K05858; EC 3.1.4.11]
- 107145524: 1-phosphatidylinositol 4,5-bisphosphate phosphodiesterase beta-4 isoform X3 [K05858; EC 3.1.4.11]
- Plcg2 (107150868): 1-phosphatidylinositol 4,5-bisphosphate phosphodiesterase gamma-2 isoform X2 [K05859; EC 3.1.4.11]
- Creb1 (107138645): cyclic AMP-responsive element-binding protein 1 isoform X2 [K05870]
- 107146439: SHC-transforming protein 1 [K06279]
- Shc1 (107156736): SHC-transforming protein 1 [K06279]
- Irs2 (107140739): insulin receptor substrate 2 [K07187]
- Mtor (107155502): serine/threonine-protein kinase mTOR [K07203; EC 2.7.11.1]
- Kras (107152729): GTPase KRas isoform X1 [K07827]
- Nras (107156178): GTPase NRas [K07828]
- Adcy1 (107146235): adenylate cyclase type 1 [K08041; EC 4.6.1.1]
- Adcy2 (107146314): adenylate cyclase type 2 [K08042; EC 4.6.1.1]
- Adcy3 (107137043): adenylate cyclase type 3 isoform X1 [K08043; EC 4.6.1.1]
- Adcy4 (107147463): adenylate cyclase type 4 isoform X1 [K08044; EC 4.6.1.1]
- Adcy5 (107143106): adenylate cyclase type 5 [K08045; EC 4.6.1.1]
- Adcy6 (107148587): adenylate cyclase type 6 isoform X2 [K08046; EC 4.6.1.1]
- Adcy7 (107144878): adenylate cyclase type 7 isoform X1 [K08047; EC 4.6.1.1]
- Adcy8 (107143016): adenylate cyclase type 8 isoform X1 [K08048; EC 4.6.1.1]
- Adcy9 (107146665): adenylate cyclase type 9 [K08049; EC 4.6.1.1]
- Junb (107145239): transcription factor jun-B [K09028]
- Creb5 (107146134): cyclic AMP-responsive element-binding protein 5 isoform X2 [K09047]
- Creb3l1 (107135791): cyclic AMP-responsive element-binding protein 3-like protein 1 isoform X3 [K09048]
- Creb3 (107147808): cyclic AMP-responsive element-binding protein 3 [K09048]
- Creb3l2 (107149021): cyclic AMP-responsive element-binding protein 3-like protein 2 [K09048]
- Creb3l4 (107156760): cyclic AMP-responsive element-binding protein 3-like protein 4 isoform X1 [K09048]
- Atf6b (107143753): cyclic AMP-dependent transcription factor ATF-6 beta isoform X1 [K09049]
- Pou1f1 (107136227): POU domain transcription factor, class 1 [K09363]
- Igfbp3 (107146075): LOW QUALITY PROTEIN: insulin-like growth factor-binding protein 3 [K10138]
- Stat1 (107138551): signal transducer and activator of transcription 1-alpha/beta isoform X1 [K11220]
- Stat5a (107150571): signal transducer and activator of transcription 5A isoform X1 [K11223]
- 107150572: signal transducer and activator of transcription 5B isoform X1 [K11224]
- Adcy10 (107147421): adenylate cyclase type 10 isoform X4 [K11265; EC 4.6.1.1]
- Irs1 (107138750): insulin receptor substrate 1 [K16172]
- Igfals (107146737): insulin-like growth factor-binding protein complex acid labile subunit [K17256]
- 107146610: insulin receptor substrate 2-like [K17445]
- Shc2 (107157391): SHC-transforming protein 2 [K17447]
- Shc3 (107157649): SHC-transforming protein 3 [K17448]
- Shc4 (107138120): SHC-transforming protein 4 [K17449]
- Prkcb (107146552): protein kinase C beta type isoform X1 [K19662; EC 2.7.11.13]
- Prkcg (107158898): protein kinase C gamma type [K19663; EC 2.7.11.13]
- Mrap2 (107152576): melanocortin-2 receptor accessory protein 2 [K25968]

This pathway is Growth hormone synthesis, secretion and action - Marmota marmota marmota (Alpine marmot).
KEGG pathway mmma04935
Class: Organismal Systems > Endocrine system
